Organism: Saccharomyces cerevisiae S288C

Components:
1. CMP2 (Serine/threonine-protein phosphatase 2B catalytic subunit A2, UniProt P14747)
2. CNA1 (Serine/threonine-protein phosphatase 2B catalytic subunit A1, UniProt P23287)
3. CNB1 (Calcineurin subunit B, UniProt P25296)

Evidence: machine learning method evidence used in automatic assertion (ECO:0008004)

Complex: Predicted complex CMP2-CNA1-CNB1
Complex Portal accession: CPX-27587